DNA replication in Mus caroli

Class: Genetic information processing. Proteins placed by automatic annotation (unreviewed entries).

Member: ribonucleoside-diphosphate reductase (EC 1.17.4.1). Genes: Rrm1 (A0A6P5PZN9)
  a 2'-deoxyribonucleoside 5'-diphosphate + [thioredoxin]-disulfide + H2O = a ribonucleoside 5'-diphosphate + [thioredoxin]-dithiol [RHEA:23252]
